Isopentenyl diphosphate biosynthesis via mevalonate pathway in Blyttiomyces helicus

Class: Isoprenoid biosynthesis. Proteins placed by automatic annotation (unreviewed entries).

Sub-pathway: isopentenyl diphosphate from (R)-mevalonate
Step 2 of 3: phosphomevalonate kinase (EC 2.7.4.2). Genes: BDK51DRAFT_37793 (A0A4P9WBR1)
  (R)-5-phosphomevalonate + ATP = (R)-5-diphosphomevalonate + ADP [RHEA:16341]

Not placed at a step:
Other members. Genes: BDK51DRAFT_20286 (A0A4P9WKX3), BDK51DRAFT_13436 (A0A4V1ISK7)
